S-adenosyl-L-methionine biosynthesis in Anaerosolibacter carboniphilus

Class: Amino-acid biosynthesis. Proteins placed by automatic annotation (unreviewed entries).

Sub-pathway: S-adenosyl-L-methionine from L-methionine
Step 1 of 1: methionine adenosyltransferase (EC 2.5.1.6). Genes: metK (HNQ80_000791, A0A841KRE4), metK (HNQ80_002497, A0A841KSK2)
  L-methionine + ATP + H2O = S-adenosyl-L-methionine + phosphate + diphosphate [RHEA:21080]
